A KEGG organism pathway
Organism: Microbacterium lushaniae (Prokaryotes > Bacteria > Actinomycetota > Microbacterium)
Derived from the reference map by orthology, which does not show that the pathway is active here.

Genes:
F6J85_03640: formylglycine-generating enzyme family protein [K13444; EC 1.8.3.7]
F6J85_04090: family 20 glycosylhydrolase [K12373; EC 3.2.1.52]

Name of this pathway: Lysosome - Microbacterium lushaniae
KEGG pathway mlz04142
Class: Cellular Processes > Transport and catabolism
